Pathway: Folate transport and metabolism - 'Nostoc azollae' 0708
KEGG pathway naz04981
Organism: 'Nostoc azollae' 0708 (Prokaryotes > Bacteria > Cyanobacteriota > Trichormus)
The steps and any description are KEGG's general ones. This genome's genes are matched to them by orthology.
Only part of this genome's gene assignments is listed here.
Class: Organismal Systems > Digestive system

## Genes
- Aazo_1890: dihydrofolate reductase [K00287; EC 1.5.1.3]
- Aazo_1661: 5-methyltetrahydrofolate--homocysteine methyltransferase [K00548; EC 2.1.1.13]
- Aazo_5011: thymidylate synthase [K00560; EC 2.1.1.45]
- Aazo_4898: glycine hydroxymethyltransferase [K00600; EC 2.1.2.1]
- Aazo_2686: 5-formyltetrahydrofolate cyclo-ligase [K01934; EC 6.3.3.2]
